Gut microbiome atlas model msp_0650: Drug metabolism - cytochrome P450
Organism: unclassified Agathobaculum (metagenomic species pangenome msp_0650)
3 reactions.
The model file names no subsystems; reactions are grouped by the subsystem or pathway that their identifiers have in BiGG, VMH, KEGG or MetaCyc, so a group may be only a fragment of its pathway.

- NADH + H+ + Aldophosphamide ⇌ NAD + Alcophosphamide in the cytosol. alcophosphamide:NAD+ oxidoreductase (EC 1.1.1.1), no gene assigned.
- NADH + H+ + 3-Carbamoyl-2-phenylpropionaldehyde → NAD + 2-Phenyl-1,3-propanediol monocarbamate in the cytosol. 2-phenyl-1,3-propanediol monocarbamate:NAD+ oxidoreductase (EC 1.1.1.1), no gene assigned.
- NADH + H+ + 5-Phenyl-1,3-oxazinane-2,4-dione → NAD + 4-Hydroxy-5-phenyltetrahydro-1,3-oxazin-2-one in the cytosol. 4-hydroxy-5-phenyltetrahydro-1,3-oxazin-2-one:NAD+ oxidoreductase (EC 1.1.1.1), no gene assigned.